Pathway: Folate biosynthesis - Coccidioides immitis
KEGG pathway cim00790
Organism: Coccidioides immitis (Eukaryotes > Fungi > Ascomycetes > Eurotiomycetes)
Projected from a reference pathway through KEGG orthologs, so not all of it need apply to this organism.
Class: Metabolism > Metabolism of cofactors and vitamins

Tetrahydrofolate biosynthesis, GTP => THF (module M00126, partly present)
1. GTP => Formamidopyrimidine nucleoside triphosphate. GTP + H2O <=> Formamidopyrimidine nucleoside triphosphate (R00428, EC 3.5.4.16). Catalysed by GTP cyclohydrolase IA: CIMG_06516.
2. Formamidopyrimidine nucleoside triphosphate => 2,5-Diaminopyrimidine nucleoside triphosphate. Formamidopyrimidine nucleoside triphosphate + H2O <=> 2,5-Diaminopyrimidine nucleoside triphosphate + Formate (R05046, EC 3.5.4.16). Catalysed by GTP cyclohydrolase IA: CIMG_06516.
3. 2,5-Diaminopyrimidine nucleoside triphosphate <=> 2,5-Diamino-6-(5'-triphosphoryl-3',4'-trihydroxy-2'-oxopentyl)-amino-4-oxopyrimidine (R05048, EC 3.5.4.16). Catalysed by GTP cyclohydrolase IA: CIMG_06516.
4. 2,5-Diamino-6-(5'-triphosphoryl-3',4'-trihydroxy-2'-oxopentyl)-amino-4-oxopyrimidine => 7,8-Dihydroneopterin 3'-triphosphate. 7,8-Dihydroneopterin 3'-triphosphate + H2O <=> 2,5-Diamino-6-(5'-triphosphoryl-3',4'-trihydroxy-2'-oxopentyl)-amino-4-oxopyrimidine (R04639, EC 3.5.4.16). Catalysed by GTP cyclohydrolase IA: CIMG_06516.
5. 7,8-Dihydroneopterin 3'-triphosphate => Dihydroneopterin phosphate. Reaction R04638. No gene is listed for this step.
6. Dihydroneopterin phosphate => 7,8-Dihydroneopterin. Reaction R04621. No gene is listed for this step.
  Alternative to steps 5-6: 7,8-Dihydroneopterin 3'-triphosphate => 7,8-Dihydroneopterin. 7,8-Dihydroneopterin 3'-triphosphate + 3 H2O <=> 7,8-Dihydroneopterin + 3 Orthophosphate (R04620, EC 3.1.3.1). Catalysed by alkaline phosphatase: CIMG_04563; alkaline phosphatase D: CIMG_06596, CIMG_00215, CIMG03455 (CIMG_11126).
7. 7,8-Dihydroneopterin => 6-(Hydroxymethyl)-7,8-dihydropterin. Reaction R03504. No gene is listed for this step.
8. 6-(Hydroxymethyl)-7,8-dihydropterin => 6-Hydroxymethyl-7,8-dihydropterin diphosphate. ATP + 6-(Hydroxymethyl)-7,8-dihydropterin <=> AMP + 6-Hydroxymethyl-7,8-dihydropterin diphosphate (R03503, EC 2.7.6.3). Catalysed by 2-amino-4-hydroxy-6-hydroxymethyldihydropteridine diphosphokinase / dihydropteroate synthase: CIMG_07826.
9. From the product of step 7: 6-(Hydroxymethyl)-7,8-dihydropterin => Dihydropteroate. 6-(Hydroxymethyl)-7,8-dihydropterin + 4-Aminobenzoate <=> Dihydropteroate + H2O (R03066, EC 2.5.1.15). Catalysed by 2-amino-4-hydroxy-6-hydroxymethyldihydropteridine diphosphokinase / dihydropteroate synthase: CIMG_07826.
10. From the product of step 8: 6-Hydroxymethyl-7,8-dihydropterin diphosphate => Dihydropteroate. 6-Hydroxymethyl-7,8-dihydropterin diphosphate + 4-Aminobenzoate <=> Diphosphate + Dihydropteroate (R03067, EC 2.5.1.15). Catalysed by 2-amino-4-hydroxy-6-hydroxymethyldihydropteridine diphosphokinase / dihydropteroate synthase: CIMG_07826.
11. Dihydropteroate => Dihydrofolate. ATP + Dihydropteroate + L-Glutamate <=> ADP + Orthophosphate + Dihydrofolate (R02237, EC 6.3.2.12, 6.3.2.17). Catalysed by folylpolyglutamate synthase: CIMG_09464, CIMG_08788; dihydrofolate synthase: CIMG_04102.
12. Dihydrofolate <=> Tetrahydrofolate. Tetrahydrofolate + NAD+ <=> Dihydrofolate + NADH + H+ (R00936, EC 1.5.1.3). Catalysed by dihydrofolate reductase: CIMG_00803. Alternatively: Tetrahydrofolate + NADP+ <=> Dihydrofolate + NADPH + H+ (R00939, EC 1.5.1.3). Catalysed by dihydrofolate reductase: CIMG_00803.

Molybdenum cofactor biosynthesis, GTP => molybdenum cofactor (module M00880, partly present)
1. GTP => (8S)-3',8-Cyclo-7,8-dihydroguanosine 5'-triphosphate. GTP + S-Adenosyl-L-methionine + Reduced acceptor <=> (8S)-3',8-Cyclo-7,8-dihydroguanosine 5'-triphosphate + 5'-Deoxyadenosine + L-Methionine + Acceptor (R09394, EC 4.1.99.22). Catalysed by GTP 3',8-cyclase: CIMG_03052.
2. (8S)-3',8-Cyclo-7,8-dihydroguanosine 5'-triphosphate => Precursor Z. Reaction R11372. No gene is listed for this step.
3. Precursor Z => Molybdopterin. Precursor Z + 2 Thiocarboxy-[sulfur-carrier protein] <=> Molybdopterin + 2 Sulfur-carrier protein (R09395, EC 2.8.1.12). Catalysed by molybdopterin synthase catalytic subunit: CIMG_07334.
4. Molybdopterin => Adenylated molybdopterin. ATP + Molybdopterin <=> Diphosphate + Adenylated molybdopterin (R09726, EC 2.7.7.75). Catalysed by gephyrin: CIMG_00264.
5. Adenylated molybdopterin => Molybdoenzyme molybdenum cofactor. Adenylated molybdopterin + Molybdate <=> Molybdoenzyme molybdenum cofactor + AMP + H2O (R09735, EC 2.10.1.1). Catalysed by gephyrin: CIMG_00264.

Further reactions
  GTP => 2,5-Diamino-6-(5-phospho-D-ribosylamino)pyrimidin-4(3H)-one. GTP + 4 H2O <=> Formate + 2,5-Diamino-6-(5-phospho-D-ribosylamino)pyrimidin-4(3H)-one + 2 Orthophosphate (R00425, EC 3.5.4.25). Catalysed by GTP cyclohydrolase II: CIMG_05891.
  4-(beta-D-Ribofuranosyl)aniline 5'-phosphate + 6-Hydroxymethyl-7,8-dihydropterin diphosphate => N-[(7,8-Dihydropterin-6-yl)methyl]-4-(beta-D-ribofuranosyl)aniline 5'-phosphate. 6-Hydroxymethyl-7,8-dihydropterin diphosphate + 4-(beta-D-Ribofuranosyl)aniline 5'-phosphate <=> N-[(7,8-Dihydropterin-6-yl)methyl]-4-(beta-D-ribofuranosyl)aniline 5'-phosphate + Diphosphate (R10339, EC 2.5.1.105). Catalysed by 7,8-dihydropterin-6-yl-methyl-4-(beta-D-ribofuranosyl)aminobenzene 5'-phosphate synthase: CIMG_04356.
  Dihydrofolate <=> Folate. Dihydrofolate + NAD+ <=> Folate + NADH + H+ (R02235, EC 1.5.1.3). Catalysed by dihydrofolate reductase: CIMG_00803.
  Folate => Tetrahydrofolate. Tetrahydrofolate + 2 NAD+ <=> Folate + 2 NADH + 2 H+ (R00937, EC 1.5.1.3). Catalysed by dihydrofolate reductase: CIMG_00803.
  Tetrahydrofolate <=> THF-L-glutamate. ATP + Tetrahydrofolate + L-Glutamate <=> ADP + Orthophosphate + THF-L-glutamate (R00942, EC 6.3.2.17). Catalysed by folylpolyglutamate synthase: CIMG_09464, CIMG_08788.
  Folate => Tetrahydrofolate. Tetrahydrofolate + 2 NADP+ <=> Folate + 2 NADPH + 2 H+ (R00940, EC 1.5.1.3). Catalysed by dihydrofolate reductase: CIMG_00803.
  Dihydrofolate <=> Folate. Dihydrofolate + NADP+ <=> Folate + NADPH + H+ (R02236, EC 1.5.1.3). Catalysed by dihydrofolate reductase: CIMG_00803.
  4a-Hydroxytetrahydrobiopterin => Dihydrobiopterin. 4a-Hydroxytetrahydrobiopterin <=> Dihydrobiopterin + H2O (R04734, EC 4.2.1.96). Catalysed by 4a-hydroxytetrahydrobiopterin dehydratase: CIMG_08509.
  7,8-Dihydrobiopterin => Tetrahydrobiopterin. Tetrahydrobiopterin + NADP+ <=> 7,8-Dihydrobiopterin + NADPH + H+ (R11765, EC 1.5.1.3). Catalysed by dihydrofolate reductase: CIMG_00803.
  Molybdoenzyme molybdenum cofactor => Thio-molybdenum cofactor. Molybdoenzyme molybdenum cofactor + L-Cysteine + Reduced acceptor + H+ <=> Thio-molybdenum cofactor + L-Alanine + H2O + Acceptor (R11583, EC 2.8.1.9). Catalysed by molybdenum cofactor sulfurtransferase: CIMG_08337.
  Chorismate => 4-Amino-4-deoxychorismate. Chorismate + L-Glutamine <=> 4-Amino-4-deoxychorismate + L-Glutamate (R01716, EC 2.6.1.85). Catalysed by para-aminobenzoate synthetase: CIMG_03213.
  4-Amino-4-deoxychorismate => 4-Aminobenzoate. 4-Amino-4-deoxychorismate <=> 4-Aminobenzoate + Pyruvate (R05553, EC 4.1.3.38). Catalysed by 4-amino-4-deoxychorismate lyase: CIMG_05625, CIMG_05624.
  THF-polyglutamate <=> THF-polyglutamate. ATP + THF-polyglutamate(n) + L-Glutamate <=> ADP + Orthophosphate + THF-polyglutamate(n+1) (R04241, EC 6.3.2.17). Catalysed by folylpolyglutamate synthase: CIMG_09464, CIMG_08788.
